# ranitidine pharmacodynamics pathway

Organism: Mus musculus
Source: Rat Genome Database Pathway Ontology annotations
Evidence codes: ISO sequence orthology

The pathway of ranitidine-target interaction and of the biochemical or physiological responses to drug. The drug is a specific antagonist H2 receptor and it is used for the treatment of various acid disorders. Genetic variations can cause differences in the response of the organism to the drug.

Genes annotated directly: ISO from SMPDB (10):
- Atp4a (ATPase, H+/K+ exchanging, gastric, alpha polypeptide)
- Atp4b (ATPase, H+/K+ exchanging, beta polypeptide)
- Ca1 (carbonic anhydrase 1)
- Cckbr (cholecystokinin B receptor)
- Chrm3 (cholinergic receptor, muscarinic 3, cardiac)
- Gast (gastrin)
- Hrh2 (histamine receptor H2)
- Slc26a3 (solute carrier family 26, member 3)
- Sst (somatostatin)
- Sstr4 (somatostatin receptor 4)

Identifier: PW:0001845
Parent terms: is a ranitidine drug pathway
